A KEGG organism pathway
Organism: Bradyrhizobium guangdongense (Prokaryotes > Bacteria > Alphaproteobacteria > Bradyrhizobium)
Derived from the reference map by orthology, which does not show that the pathway is active here.

## Reactions
* 1D-myo-Inositol 3-phosphate => myo-Inositol. 1D-myo-Inositol 3-phosphate + H2O <=> myo-Inositol + Orthophosphate (R01187, EC 3.1.3.25). Catalysed by myo-inositol-1(or 4)-monophosphatase: X265_07020, X265_31875.
* Inositol 1-phosphate => myo-Inositol. Inositol 1-phosphate + H2O <=> myo-Inositol + Orthophosphate (R01185, EC 3.1.3.25). Catalysed by myo-inositol-1(or 4)-monophosphatase: X265_07020, X265_31875.
* 3-Oxopropanoate => Acetyl-CoA. 3-Oxopropanoate + CoA + NAD+ <=> Acetyl-CoA + CO2 + NADH + H+ (R00705, EC 1.2.1.18, 1.2.1.27). Catalysed by malonate-semialdehyde dehydrogenase (acetylating) / methylmalonate-semialdehyde dehydrogenase: mmsA (X265_23645).
* 3-Oxopropanoate => Acetyl-CoA. 3-Oxopropanoate + CoA + NADP+ <=> Acetyl-CoA + CO2 + NADPH + H+ (R00706, EC 1.2.1.18). Catalysed by malonate-semialdehyde dehydrogenase (acetylating) / methylmalonate-semialdehyde dehydrogenase: mmsA.
* Glycerone phosphate => D-Glyceraldehyde 3-phosphate. D-Glyceraldehyde 3-phosphate <=> Glycerone phosphate (R01015, EC 5.3.1.1). Catalysed by triosephosphate isomerase (TIM): X265_20600.
* myo-Inositol 4-phosphate => myo-Inositol. myo-Inositol 4-phosphate + H2O <=> myo-Inositol + Orthophosphate (R01186, EC 3.1.3.25). Catalysed by myo-inositol-1(or 4)-monophosphatase: X265_07020, X265_31875.
* D-Glucose 6-phosphate <=> 1D-myo-Inositol 3-phosphate (R07324, EC 5.5.1.4). Catalysed by myo-inositol-1-phosphate synthase: X265_08450.

The pathway described above: Inositol phosphate metabolism - Bradyrhizobium guangdongense
KEGG pathway bgq00562
Class: Metabolism > Carbohydrate metabolism
